Organism: Rhizobium chutanense. Proteins placed by automatic annotation (unreviewed entries).

Sub-pathway: chorismate from D-erythrose 4-phosphate and phosphoenolpyruvate
Step 1 of 7: 3-deoxy-7-phosphoheptulonate synthase (EC 2.5.1.54). Genes: CO666_14920 (A0A2A6JBW0)
  D-erythrose 4-phosphate + phosphoenolpyruvate + H2O = 7-phospho-2-dehydro-3-deoxy-D-arabino-heptonate + phosphate [RHEA:14717]
Step 2 of 7: 3-dehydroquinate synthase (EC 4.2.3.4). Genes: aroB (CO666_00390, A0A2A6JJ58)
  7-phospho-2-dehydro-3-deoxy-D-arabino-heptonate = 3-dehydroquinate + phosphate [RHEA:21968]
Step 3 of 7: 3-dehydroquinate dehydratase (EC 4.2.1.10). Genes: aroQ (CO666_22860, A0A2A6J6L7), aroQ (CO666_08430, A0A2A6JFH3)
  3-dehydroquinate = 3-dehydroshikimate + H2O [RHEA:21096]
Step 4 of 7: shikimate dehydrogenase (NADP(+)) (EC 1.1.1.25). Genes: aroE (CO666_02150, A0A2A6JJW7)
  shikimate + NADP(+) = 3-dehydroshikimate + NADPH + H(+) [RHEA:17737]
Step 5 of 7: shikimate kinase (EC 2.7.1.71). Genes: aroK (CO666_24105, A0A2A6J756), aroK (CO666_00395, A0A2A6JJ51)
  shikimate + ATP = 3-phosphoshikimate + ADP + H(+) [RHEA:13121]
Step 6 of 7: 3-phosphoshikimate 1-carboxyvinyltransferase (EC 2.5.1.19). Genes: aroA (CO666_23215, A0A2A6J657)
  3-phosphoshikimate + phosphoenolpyruvate = 5-O-(1-carboxyvinyl)-3-phosphoshikimate + phosphate [RHEA:21256]
Step 7 of 7: chorismate synthase (EC 4.2.3.5). Genes: aroC (CO666_21855, A0A2A6J8L8)
  5-O-(1-carboxyvinyl)-3-phosphoshikimate = chorismate + phosphate [RHEA:21020]

Pathway: chorismate biosynthesis (metabolic intermediate biosynthesis) in Rhizobium chutanense.
